L-homocysteine biosynthesis in Novosphingobium taihuense

Class: Amino-acid biosynthesis. Proteins placed by automatic annotation (unreviewed entries).

Sub-pathway: L-homocysteine from S-adenosyl-L-homocysteine
Step 1 of 1: adenosylhomocysteinase (EC 3.13.2.1). Genes: ahcY (GGR37_004130, A0A7W7EW87)
  S-adenosyl-L-homocysteine + H2O = L-homocysteine + adenosine [RHEA:21708]
